Regulon: LOC106299022 targets
Species: Brassica oleracea
Database: PlantRegMap

Genes with the motif in their promoter (594):
LOC106299000, LOC106322648, LOC106310782, LOC106331418, LOC106304763, LOC106335545, LOC106331318, LOC106315551, LOC106304780, LOC106324429, LOC106339353, LOC106324090, LOC106302449, LOC106296997, LOC106304487, LOC106292771, LOC106318237, LOC106323148, LOC106337338, LOC106332284, LOC106324082, LOC106328036, LOC106339459, LOC106332389, LOC106311089,
LOC106318134, LOC106334590, LOC106336935, LOC106332181, LOC106306291, LOC106308957, LOC106306666, LOC106327299, LOC106304600, LOC106307888, LOC106334548, LOC106326199, LOC106331633, LOC106322588, LOC106305958, LOC106319273, LOC106341430, LOC106320515, LOC106317801, LOC106293675, LOC106312426, LOC106320201, LOC106319347, LOC106312565, LOC106323651,
LOC106293046, LOC106328855, LOC106332725, LOC106310475, LOC106322625, LOC106323487, LOC106312790, LOC106292554, LOC106304111, LOC106308276, LOC106332420, LOC106330335, LOC106330683, LOC106334271, LOC106319469, LOC106336383, LOC106305169, LOC106304708, LOC106296709, LOC106297689, LOC106314482, LOC106308507, LOC106311394, LOC106295908, LOC106326776,
LOC106308613, LOC106330125, LOC106333859, LOC106306508, LOC106325248, LOC106297508, LOC106302929, LOC106317466, LOC106298136, LOC106322556, LOC106318454, LOC106337907, LOC106320356, LOC106297874, LOC106330019, LOC106296769, LOC106324782, LOC106335864, LOC106326585, LOC106325511, LOC106304520, LOC106342869, LOC106310707, LOC106308794, LOC106300965,
LOC106325167, LOC106321306, LOC106304015, LOC106333863, LOC106343934, LOC106300580, LOC106302250, LOC106326726, LOC106338449, LOC106313395, LOC106314449, LOC106303164, LOC106309677, LOC106298887, LOC106318526, LOC106309109, LOC106330726, LOC106298349, LOC106312989, LOC106314605, LOC106328633, LOC106325514, LOC106344936, LOC106343460, LOC106333530,
LOC106326655, LOC106322912, LOC106302440, LOC106293247, LOC106324334, LOC106313216, LOC106343279, LOC106313247, LOC106298954, LOC106337067, LOC106292257, LOC106310522, LOC106341098, LOC106318065, LOC106327755, LOC106295735, LOC106301824, LOC106303806, LOC106297663, LOC106303211, LOC106328740, LOC106312285, LOC106301840, LOC106333814, LOC106302830,
LOC106298866, LOC106303332, LOC106303237, LOC106306808, LOC106311580, LOC106314659, TRNAA-AGC, LOC106316466, LOC106308938, LOC106331021, LOC106345022, LOC106329465, LOC106303681, LOC106318635, LOC106305857, LOC106303151, LOC106305599, LOC106313861, LOC106337735, LOC106308749, LOC106325921, LOC106336423, LOC106301270, TRNAW-CCA, LOC106319176,
LOC106335361, LOC106297395, LOC106312292, LOC106319139, LOC106296982, LOC106300610, LOC106331395, TRNAC-GCA, LOC106333785, LOC106331673, LOC106329619, LOC106314413, LOC106344393, LOC106312463, LOC106333451, LOC106303309, LOC106318954, LOC106342958, LOC106313619, LOC106332872, LOC106341072, LOC106306897, LOC106295683, LOC106333845, LOC106308681,
LOC106300377, LOC106343627, LOC106319616, nad6, LOC106303757, LOC106295831, LOC106323418, LOC106341758, LOC106324766, LOC106292648, LOC106316992, LOC106305904, TRNAI-AAU, LOC106331265, LOC106297877, LOC106298664, LOC106312599, LOC106309401, LOC106306755, LOC106316790, LOC106303857, LOC106301392, LOC106299702, LOC106328697, LOC106335082,
LOC106334715, LOC106309655, LOC106344601, LOC106295686, LOC106317612, LOC106342895, LOC106313529, LOC106339632, LOC106334704, LOC106313332, LOC106334294, LOC106295722, LOC106340734, LOC106326428, LOC106295206, LOC106338935, LOC106312281, LOC106340945, LOC106292631, LOC106309785, LOC106340121, LOC106308723, LOC106311364, LOC106334158, LOC106303524,
LOC106299383, LOC106326842, LOC106307556, LOC106304104, LOC106292961, LOC106310012, LOC106294153, LOC106313300, LOC106303563, LOC106294891, LOC106315286, LOC106336856, LOC106317500, LOC106331881, LOC106324727, LOC106307612, LOC106303189, LOC106344712, LOC106296218, LOC106309728, LOC106320146, LOC106298842, LOC106315253, LOC106294304, LOC106302581,
LOC106295135, LOC106301395, LOC106300816, LOC106313368, LOC106332960, LOC106332964, LOC106327415, LOC106306185, LOC106331290, LOC106300899, LOC106303221, LOC106307176, LOC106342671, LOC106321018, LOC106296432, LOC106341253, LOC106332871, LOC106327877, LOC106331317, LOC106312659, LOC106306337, LOC106335622, LOC106334521, LOC106292447, LOC106338547,
LOC106344084, LOC106319468, LOC106319725, LOC106310963, LOC106294289, LOC106313965, LOC106335047, LOC106312969, LOC106342959, LOC106315219, LOC106320446, LOC106301405, LOC106307586, LOC106311177, LOC106333241, LOC106335845, LOC106330281, LOC106340658, LOC106315749, LOC106342112, LOC106305859, LOC106331285, LOC106310730, LOC106316185, LOC106312427,
LOC106294690, LOC106319709, LOC106308981, LOC106310746, LOC106301487, LOC106320384, LOC106337641, LOC106296474, LOC106328769, LOC106332016, LOC106340218, LOC106336170, LOC106302306, LOC106328067, LOC106306510, LOC106337618, LOC106343791, LOC106303904, LOC106299313, LOC106330077, LOC106335290, LOC106335677, LOC106343108, LOC106313784, LOC106302687,
LOC106308212, LOC106330177, LOC106303400, LOC106294055, LOC106292196, LOC106314994, LOC106321331, LOC106313392, LOC106324598, LOC106312087, LOC106292683, LOC106342005, LOC106335646, LOC106296859, LOC106323416, LOC106333958, LOC106340305, LOC106310523, LOC106325142, LOC106324150, LOC106335780, LOC106298929, LOC106297909, LOC106294521, LOC106324935,
LOC106340373, LOC106301246, LOC106295376, LOC106311703, LOC106326823, LOC106314122, LOC106313881, LOC106294639, LOC106322924, LOC106322010, LOC106339996, LOC106338614, LOC106304076, LOC106335370, LOC106297365, LOC106329487, LOC106342655, LOC106303751, LOC106324306, LOC106292856, LOC106306027, LOC106301137, LOC106312534, LOC106313966, LOC106294306,
LOC106302939, LOC106343120, LOC106313098, LOC106305158, LOC106335240, LOC106332469, LOC106326798, LOC106306646, LOC106339031, LOC106335773, LOC106333652, LOC106316783, LOC106293116, LOC106292923, LOC106331221, LOC106332705, LOC106298321, LOC106342751, LOC106317714, LOC106316391, LOC106338878, LOC106339687, LOC106300355, LOC106300750, LOC106324536,
LOC106325349, LOC106308148, LOC106307553, LOC106334398, LOC106310533, LOC106335881, LOC106341695, LOC106306657, LOC106302246, LOC106318097, LOC106324788, LOC106336094, LOC106317863, LOC106309259, LOC106311886, LOC106340181, LOC106314513, LOC106344924, LOC106315328, LOC106302398, LOC106316202, LOC106330309, LOC106310244, LOC106298413, LOC106321342,
LOC106313991, LOC106324571, LOC106344967, LOC106302191, LOC106310381, LOC106307450, LOC106325270, LOC106313001, LOC106323837, LOC106333355, LOC106296797, LOC106333057, LOC106330420, LOC106315571, LOC106344875, LOC106315106, LOC106313495, LOC106318131, LOC106298379, LOC106324254, LOC106344070, LOC106333238, LOC106335139, LOC106301978, LOC106341794,
LOC106331263, LOC106314925, LOC106295516, LOC106343323, LOC106308195, LOC106318162, LOC106341105, LOC106333377, LOC106321218, LOC106328887, LOC106310452, LOC106331329, LOC106324333, LOC106294070, LOC106304375, LOC106327902, LOC106297737, LOC106303628, LOC106327218, LOC106320190, LOC106296643, LOC106293000, LOC106343504, LOC106315070, LOC106305535,
LOC106314775, LOC106310394, LOC106311899, LOC106338803, LOC106304014, LOC106304072, LOC106318890, LOC106341138, LOC106340429, LOC106305338, LOC106343391, LOC106323165, LOC106318425, LOC106341094, LOC106302447, LOC106309909, LOC106304776, LOC106329957, LOC106335197, LOC106335425, LOC106313269, LOC106338419, LOC106332328, LOC106308786, LOC106316763,
LOC106342620, LOC106308345, LOC106311770, LOC106305698, LOC106305843, LOC106322743, LOC106307472, LOC106339893, LOC106311660, LOC106323767, LOC106334009, LOC106324987, LOC106297172, LOC106340808, LOC106303005, LOC106311963, LOC106332056, LOC106321247, LOC106336757, LOC106295140, LOC106301694, LOC106313485, LOC106335970, LOC106339585, LOC106297444,
TRNAP-UGG, LOC106304444, LOC106326799, LOC106333021, LOC106317196, LOC106301835, LOC106304950, LOC106328634, LOC106329503, LOC106344273, LOC106312604, LOC106310853, LOC106295652, LOC106343362, LOC106308640, LOC106309218, LOC106295026, LOC106309483, LOC106330972, LOC106343179, LOC106338114, LOC106311807, LOC106317666, LOC106333022, LOC106330923,
LOC106304464, LOC106318753, LOC106331783, LOC106337203, LOC106307525, LOC106322165, LOC106314189, LOC106339184, LOC106298074, LOC106314639, LOC106325671, LOC106295277, LOC106340090, LOC106323535, LOC106309380, LOC106318525, LOC106301063, LOC106304791, LOC106328966
